L-tryptophan biosynthesis in Taphrina deformans PYCC 5710

Class: Amino-acid biosynthesis. Proteins placed by automatic annotation (unreviewed entries).

Sub-pathway: L-tryptophan from chorismate
Step 4 of 5: indole-3-glycerol-phosphate synthase (EC 4.1.1.48); phosphoribosylanthranilate isomerase (EC 5.3.1.24); anthranilate synthase (EC 4.1.3.27). Genes: TAPDE_003126 (R4XHU7)
  1-(2-carboxyphenylamino)-1-deoxy-D-ribulose 5-phosphate + H(+) = (1S,2R)-1-C-(indol-3-yl)glycerol 3-phosphate + CO2 + H2O [RHEA:23476]
  N-(5-phospho-beta-D-ribosyl)anthranilate = 1-(2-carboxyphenylamino)-1-deoxy-D-ribulose 5-phosphate [RHEA:21540]
  chorismate + L-glutamine = anthranilate + pyruvate + L-glutamate + H(+) [RHEA:21732]
Step 5 of 5: tryptophan synthase (EC 4.2.1.20). Genes: TAPDE_000216 (R4XBG4)
  (1S,2R)-1-C-(indol-3-yl)glycerol 3-phosphate + L-serine = D-glyceraldehyde 3-phosphate + L-tryptophan + H2O [RHEA:10532]

Not placed at a step:
Other members. Genes: TAPDE_000164 (R4XBC5)
